EMBL GEMs Dyella jiangningensis SBZ 3 12: Fructose and mannose metabolism
Organism: Dyella jiangningensis SBZ 3 12
3 reactions and 2 genes.
The model file names no subsystems; reactions are grouped by the subsystem or pathway that their identifiers have in BiGG, VMH, KEGG or MetaCyc, so a group may be only a fragment of its pathway.

reaction | equation | compartment | EC | gene rule | PMID
D Fructose 1 phosphate D glyceraldehyde 3 phosphate lyase | D-Fructose 1-phosphate <-> Dihydroxyacetone phosphate + D-Glyceraldehyde | cytosol | 4.1.2.13 | WP_051595462.1 | -
Mannose 1 phosphate guanylyltransferase | GTP + H+ + D-Mannose 1-phosphate -> GDP-D-mannose + Diphosphate | cytosol | 2.7.7.13 | WP_038615800.1 | -
D sorbitol dehydrogenase  D fructose producing | NAD+ + D-Sorbitol -> D-Fructose + H+ + NADH | cytosol | 1.1.1.15 | - | -

Genes: WP_051595462.1, WP_038615800.1